Pathway: Motor proteins - Solanum tuberosum (potato)
KEGG pathway sot04814
Organism: Solanum tuberosum (potato) (Eukaryotes > Plants > Eudicots > Nightshade family)
Genes are placed on KEGG's reference pathway by orthology. The organism may not use every step.
Class: Cellular Processes > Cell motility

Genes:
* 102584457: dynein light chain 1, cytoplasmic [K10418]
* 102587184: dynein light chain, cytoplasmic [K10418]
* 102587230: dynein light chain 2, cytoplasmic [K10418]
* 102589624: dynein light chain 1, cytoplasmic-like [K10418]
* 102588356: dynein light chain LC6, flagellar outer arm-like [K10418]
* 102602473: uncharacterized LOC102602473 [K10418]
* 102578400: F-actin-capping protein subunit alpha [K10364]
* 102582084: F-actin-capping protein subunit alpha-like [K10364]
* 102592179: probable F-actin-capping protein subunit beta [K10365]
* 102577913: alpha-tubulin-like protein [K07374]
* 102587420: tubulin alpha chain-like [K07374]
* 102605136: tubulin alpha-2 chain-like [K07374]
* 102604019: tubulin alpha chain [K07374]
* 102577521: uncharacterized LOC102577521 [K07374]
* 102596467: tubulin alpha chain [K07374]
* 102583337: tubulin alpha-3 chain-like [K07374]
* 102603275: tubulin alpha-2 chain-like [K07374]
* 102577588: alpha-tubulin-like protein [K07374]
* 102594814: tubulin beta-2 chain-like [K07375]
* TUBB1 (102577624): beta-tubulin-like protein [K07375]
* 102581203: tubulin beta-2 chain-like [K07375]
* 102597692: tubulin beta chain-like [K07375]
* 102588315: tubulin beta chain-like [K07375]
* 102590108: tubulin beta-2 chain-like [K07375]
* 102577679: uncharacterized LOC102577679 [K07375]
* 102594131: tubulin beta-1 chain [K07375]
* 102585315: tubulin beta-8 chain [K07375]
* 102586422: tubulin beta-5 chain [K07375]
* 102582533: tubulin gamma-1 chain [K10389]
* 102601690: armadillo repeat-containing kinesin-like protein 2 [K10396; EC 5.6.1.3]
* 102603894: 125 kDa kinesin-related protein-like [K10398]
* 102596275: 125 kDa kinesin-related protein [K10398]
* 102600125: 125 kDa kinesin-related protein-like [K10398]
* 102606212: probable 125 kDa kinesin-related protein [K10398]
* 102584634: 125 kDa kinesin-related protein-like [K10398]
* 102603353: 125 kDa kinesin-related protein-like [K10398]
* 102579121: kinesin-related protein 11-like [K11498]
* 102582775: kinesin-related protein 11 [K11498]
* 102584230: kinesin-like protein NACK2 [K11498]
* 102583479: kinesin-like protein NACK1 [K11498]
* 102585623: kinesin-like protein NACK2 [K11498]
* 102579162: kinesin-like protein NACK1 [K11498]
* 102579516: kinesin heavy chain [K11498]
* 102594167: kinesin-related protein 4 [K11498]
* 102578372: kinesin-related protein 11-like [K11498]
* 102583157: kinesin-related protein 11 [K11498]
* 102581244: kinesin-related protein 4 [K11498]
* 102598036: kinesin-like protein KIF18B [K26157]
* 102585643: kinesin-like protein KIF19 [K26157]
* 102604670: kinesin-like protein KIF22 [K10403]
* 102605101: kinesin-like protein KIF22 [K10403]
* 102592999: kinesin-like protein KIN12A [K10400]
* 102599317: kinesin-like protein KIN12B [K10400]
* 102602992: phragmoplast orienting kinesin 2 [K10400]
* 102583386: phragmoplast orienting kinesin 2 [K10400]
* 102603402: kinesin-like protein KIN12B [K10400]
* 102583007: phragmoplast orienting kinesin-1 [K10400]
* 102605086: kinesin-13A-like [K10393]
* 102587477: kinesin-13A-like [K10393]
* 102584807: kinesin-13A [K10393]
* 102581369: kinesin-13A-like [K10393]
* 102604241: kinesin-3-like [K10405; EC 5.6.1.4]
* 102586562: kinesin-3-like [K10405; EC 5.6.1.4]
* 102602476: kinesin KP1 [K10406]
* 102580904: kinesin-4-like [K10406]
* 102596999: kinesin KP1 [K10406]
* 102599823: kinesin-4 [K10406]
* 102578602: carboxy-terminal kinesin 2 [K10406]
* 102590295: kinesin-4-like [K10406]
* 102598351: kinesin KP1 [K10406]
* 102597887: kinesin-4-like [K10406]
* 102600707: kinesin-4-like [K10406]
* 102604301: kinesin-related protein 6 [K10406]
* 102592545: kinesin-4 [K10406]
* 102595825: myosin-17-like [K10357]
* 102581015: myosin-7-like [K10357]
* 102581429: myosin-6 [K10357]
* 102601504: myosin-11 [K10357]
* 102595570: myosin-15 [K10357]
* 102587616: myosin-9-like [K10357]
* 102585099: myosin-2-like [K10357]
* 102584489: myosin-6 [K10357]
* 102581628: myosin-11-like [K10357]
* 102590068: myosin-2-like [K10357]
* 102586997: myosin-12 [K10357]
* 102591959: actin-105 [K10355]
* AC58 (102582178): actin-58 [K10355]
* Actin-79 (102597225): actin-66 [K10355]
* 102584969: actin-7 [K10355]
* actin (102599168): actin-7-like [K10355]
* Pot82 (102593904): actin-82 [K10355]
* AC100 (102593148): actin-101 [K10355]
* AC97 (102577777): actin-like [K10355]
* Actin-46 (102606253): actin-71 [K10355]
* Actin-42 (102590523): actin-65 [K10355]
* 102601944: actin-75 [K10355]
* 102594941: actin-100-like [K10355]
* 102592284: actin-104-like [K10355]
* 102592628: actin-100-like [K10355]
* 102594616: actin-104-like [K10355]
* 102596941: actin-104-like [K10355]
